Organism: Escherichia coli Nissle 1917
Source: ECOL316435-WGSCyc 22.0 (computationally predicted pathway/genome database)

Steps:
1. mannitol-1-phosphate + NAD+ => H+ + D-fructose 6-phosphate + NADH (EC 1.1.1.17)
   enzyme: Mannitol-1-phosphate 5-dehydrogenase, encoded by GNBM-2191

Genes (1): GNBM-2191

Pathway name: mannitol degradation I

Identifier: MANNIDEG-PWY
Pathway class: Sugar Alcohols Degradation
Part of: hexitol fermentation to lactate, formate, ethanol and acetate
Linked pathways: mannitol-1-phosphate -> phosphoenolpyruvate [in] + D-mannitol [out] => mannitol-1-phosphate [in] + pyruvate [in]; D-fructose 6-phosphate -> glycolysis II (from fructose 6-phosphate)
Evidence: computational
